Organism: Acinetobacter calcoaceticus. Proteins placed by automatic annotation (unreviewed entries).

Sub-pathway: IMP from hypoxanthine
Step 1 of 1: hypoxanthine phosphoribosyltransferase (EC 2.4.2.8). Genes: EC844_10434 (A0A4V2R1I3)
  IMP + diphosphate = hypoxanthine + 5-phospho-alpha-D-ribose 1-diphosphate [RHEA:17973]
  GMP + diphosphate = guanine + 5-phospho-alpha-D-ribose 1-diphosphate [RHEA:25424]

Pathway: IMP biosynthesis via salvage pathway (purine metabolism) in Acinetobacter calcoaceticus.
